One subsystem of EMBL GEMs Thalassospira xiamenensis M 5 DSM 17429, a genome-scale metabolic model of Thalassospira xiamenensis M 5 DSM 17429: 5 reactions and 3 genes.
The model file names no subsystems; reactions are grouped by the subsystem or pathway that their identifiers have in BiGG, VMH, KEGG or MetaCyc, so a group may be only a fragment of its pathway.

reaction | equation | compartment | EC | gene rule | PMID
3 4 dihydroxyphenylacetate 2 3 dioxygenase | O2 + 3-4-Dihydroxyphenylacetate -> H+ + 2-Hydroxy-5-carboxymethylmuconate-Semialdehyde | cytosol | 1.13.11.15 | - | -
4 carboxy 2 hydroxymuconate 6 semialdehyde dehydrogenase | H2O + NAD+ + 2-Hydroxy-5-carboxymethylmuconate-Semialdehyde -> 2 H+ + NADH + 5-Carboxymethyl-2-hydroxymuconate | cytosol | 1.2.1.60 | WP_007089507.1 or WP_007090243.1 | -
5 carboxy 2 oxohept 3 enedioate decarboxylation | H+ + 5-Carboxy-2-oxohept-3-enedioate -> CO2 + 2-Hydroxyhepta-2-4-dienedioate | cytosol | - | WP_007091583.1 | -
2hh24dd hydratase | H2O + 2-Hydroxyhepta-2-4-dienedioate -> 4-Hydroxy-2-ketopimelate | cytosol | - | - | -
4h2kpi Lyase | 4-Hydroxy-2-ketopimelate -> Pyruvate + Succinic semialdehyde | cytosol | 4.1.2.52 | - | -

Subsystem: 4 hydroxyphenylacetate catabolism